Propanoate metabolism - Jannaschia ovalis
KEGG pathway jov00640
Organism: Jannaschia ovalis (Prokaryotes > Bacteria > Alphaproteobacteria > Jannaschia)
The steps and any description are KEGG's general ones. This genome's genes are matched to them by orthology.
Only part of this genome's gene assignments is listed here.
Class: Metabolism > Carbohydrate metabolism

[Propanoyl-CoA metabolism, propanoyl-CoA => succinyl-CoA (module M00741, partly present)]
(1) Propanoyl-CoA => (S)-Methylmalonyl-CoA. Reaction R01859.
(2) (S)-Methylmalonyl-CoA <=> (R)-Methylmalonyl-CoA. (R)-Methylmalonyl-CoA <=> (S)-Methylmalonyl-CoA (R02765, EC 5.1.99.1). Catalysed by methylmalonyl-CoA/ethylmalonyl-CoA epimerase: mce (P8627_06495).
(3) (R)-Methylmalonyl-CoA <=> Succinyl-CoA (R00833, EC 5.4.99.2). Catalysed by methylmalonyl-CoA mutase: scpA (P8627_13555).

[Further reactions]
* (Z)-But-2-ene-1,2,3-tricarboxylate <=> (2S,3R)-3-Hydroxybutane-1,2,3-tricarboxylate. (2S,3R)-3-Hydroxybutane-1,2,3-tricarboxylate <=> (Z)-But-2-ene-1,2,3-tricarboxylate + H2O (R04425, EC 4.2.1.99). Catalysed by aconitate hydratase A / 2-methylisocitrate dehydratase: acnA (P8627_01400).
* Enzyme N6-(dihydrolipoyl)lysine => Enzyme N6-(lipoyl)lysine. Enzyme N6-(dihydrolipoyl)lysine + NAD+ <=> Enzyme N6-(lipoyl)lysine + NADH + H+ (R07618, EC 1.8.1.4). Catalysed by dihydrolipoyl dehydrogenase: lpdA (P8627_07485), lpdA (P8627_14470).
* Propenoyl-CoA => Propanoyl-CoA. Propanoyl-CoA + NADP+ <=> Propenoyl-CoA + NADPH + H+ (R00919, EC 1.3.1.-). Catalysed by acrylyl-CoA reductase (NADPH): acuI (P8627_15620).
* Acetyl-CoA => Malonyl-CoA. ATP + Acetyl-CoA + HCO3- <=> ADP + Orthophosphate + Malonyl-CoA (R00742, EC 6.4.1.2). Catalysed by acetyl-CoA carboxylase, biotin carboxylase subunit: accC (P8627_12455); acetyl-CoA carboxylase carboxyl transferase subunit beta: accD (P8627_09250); acetyl-CoA carboxylase biotin carboxyl carrier protein: accB (P8627_12460).
* Succinate <=> Succinyl-CoA. ATP + Succinate + CoA <=> ADP + Orthophosphate + Succinyl-CoA (R00405, EC 6.2.1.5). Catalysed by succinyl-CoA synthetase alpha subunit: sucD (P8627_07450); succinyl-CoA synthetase beta subunit: sucC (P8627_07435).
